Pathway: Nicotinate and nicotinamide metabolism - Hoylesella enoeca
KEGG pathway peo00760
Organism: Hoylesella enoeca (Prokaryotes > Bacteria > Bacteroidota > Hoylesella)
Projected from a reference pathway through KEGG orthologs, so not all of it need apply to this organism.
Class: Metabolism > Metabolism of cofactors and vitamins

Reactions:
* Nicotinate D-ribonucleotide <=> Deamino-NAD+. ATP + Nicotinate D-ribonucleotide <=> Diphosphate + Deamino-NAD+ (R03005, EC 2.7.7.18). Catalysed by nicotinate-nucleotide adenylyltransferase: AS203_10595.
* Deamino-NAD+ => NAD+. ATP + Deamino-NAD+ + L-Glutamine + H2O <=> AMP + Diphosphate + NAD+ + L-Glutamate (R00257, EC 6.3.5.1). Catalysed by NAD+ synthase (glutamine-hydrolysing): AS203_07900.
* Nicotinate D-ribonucleotide <=> Nicotinate. Nicotinate D-ribonucleotide + Diphosphate + ADP + Orthophosphate <=> Nicotinate + 5-Phospho-alpha-D-ribose 1-diphosphate + ATP + H2O + H+ (R01724, EC 6.3.4.21). Catalysed by nicotinate phosphoribosyltransferase: AS203_12070.
* Nicotinate D-ribonucleotide => Nicotinate D-ribonucleoside. Nicotinate D-ribonucleotide + H2O <=> Nicotinate D-ribonucleoside + Orthophosphate (R03346, EC 3.1.3.5). Catalysed by 5'-nucleotidase: AS203_09005; 5'/3'-nucleotidase: AS203_01950.
* Nicotinate D-ribonucleoside <=> Nicotinate. Nicotinate D-ribonucleoside + Orthophosphate <=> Nicotinate + alpha-D-Ribose 1-phosphate + H+ (R02295, EC 2.4.2.1). Catalysed by purine-nucleoside phosphorylase: AS203_02085.
* Deamino-NAD+ => Nicotinate D-ribonucleotide. Deamino-NAD+ + H2O <=> AMP + Nicotinate D-ribonucleotide (R03004, EC 3.6.1.22). Catalysed by NAD+ diphosphatase: AS203_04760.
* Nicotinamide => Nicotinate. Nicotinamide + H2O <=> Nicotinate + Ammonia (R01268, EC 3.5.1.19). Catalysed by nicotinamidase/pyrazinamidase: AS203_00885.
* NAD+ => Nicotinamide D-ribonucleotide. NAD+ + H2O <=> AMP + Nicotinamide D-ribonucleotide (R00103, EC 3.6.1.22). Catalysed by NAD+ diphosphatase: AS203_04760.
* Nicotinamide D-ribonucleotide <=> NAD+. ATP + Nicotinamide D-ribonucleotide <=> Diphosphate + NAD+ (R00137, EC 2.7.7.18). Catalysed by nicotinate-nucleotide adenylyltransferase: AS203_10595.
* NAD+ => NADP+. ATP + NAD+ <=> ADP + NADP+ (R00104, EC 2.7.1.23). Catalysed by NAD+ kinase: ppnK (AS203_10420).
* NAD+ => Nicotinamide. NAD+ + Histone N6-acetyl-L-lysine + H2O <=> Nicotinamide + Histone-L-lysine + O-Acetyl-ADP-ribose + H+ (R10633, EC 2.3.1.286). Catalysed by NAD-dependent protein deacetylase/lipoamidase: AS203_00325.
* NAD+ => Nicotinamide. NAD+ + Protein N6-acetyl-L-lysine + H2O <=> Nicotinamide + Protein lysine + O-Acetyl-ADP-ribose + H+ (R10634, EC 2.3.1.286). Catalysed by NAD-dependent protein deacetylase/lipoamidase: AS203_00325.
* Nicotinamide D-ribonucleotide => Nicotinate D-ribonucleotide. Nicotinamide D-ribonucleotide + H2O <=> Nicotinate D-ribonucleotide + Ammonia (R02322, EC 3.5.1.42). Catalysed by nicotinamide-nucleotide amidase: AS203_02465.
* Nicotinamide D-ribonucleotide => Nicotinamide-beta-riboside. Nicotinamide D-ribonucleotide + H2O <=> Nicotinamide-beta-riboside + Orthophosphate (R02323, EC 3.1.3.5). Catalysed by 5'-nucleotidase: AS203_09005; 5'/3'-nucleotidase: AS203_01950.
* Nicotinamide-beta-riboside <=> Nicotinamide. Nicotinamide-beta-riboside + Orthophosphate <=> Nicotinamide + alpha-D-Ribose 1-phosphate (R02294, EC 2.4.2.1). Catalysed by purine-nucleoside phosphorylase: AS203_02085.
